One subsystem of EMBL GEMs Shewanella japonica KCTC 22435, a genome-scale metabolic model of Shewanella japonica KCTC 22435: 4 reactions and 1 gene.
The model file names no subsystems; reactions are grouped by the subsystem or pathway that their identifiers have in BiGG, VMH, KEGG or MetaCyc, so a group may be only a fragment of its pathway.

reaction | equation | compartment | EC | gene rule | PMID
Acetyl CoA C acyltransferase  decanoyl CoA | Acetyl-CoA + Decanoyl CoA ⇌ 3-Oxododecanoyl-CoA + CoA | cytosol | 2.3.1.16 | - | -
Acetyl CoA C acyltransferase  dodecanoyl CoA | Acetyl-CoA + Dodecanoyl CoA n C120CoA ⇌ 3-Oxotetradecanoyl-CoA + CoA | cytosol | - | - | -
Acyl CoA dehydrogenase  decanoyl CoA | NAD+ + Decanoyl CoA ⇌ Trans-Dec-2-enoyl-CoA + H+ + NADH | cytosol | 1.1.1, 1.3.99.3 | WP_080915374.1 | -
Acyl CoA dehydrogenase  dodecanoyl CoA | NAD+ + Dodecanoyl CoA n C120CoA ⇌ H+ + NADH + Trans Dodec 2 enoyl CoA | cytosol | - | WP_080915374.1 | -

Subsystem: Lipids